Organism: Raphanus sativus. Proteins placed by automatic annotation (unreviewed entries).

Other members. Genes: LOC108806463 (A0A6J0JGV8), LOC108846608 (A0A6J0MUQ9)

Pathway: biotin biosynthesis (cofactor biosynthesis) in Raphanus sativus.
